Organism: Acrocephalus arundinaceus. Proteins placed by automatic annotation (unreviewed entries).

Sub-pathway: D-glyceraldehyde 3-phosphate and acetaldehyde from 2-deoxy-alpha-D-ribose 1-phosphate
Step 2 of 2: deoxyribose-phosphate aldolase (EC 4.1.2.4). Genes: Dera (ACRARU_R14101, A0A7K7PWU4)
  2-deoxy-D-ribose 5-phosphate = D-glyceraldehyde 3-phosphate + acetaldehyde [RHEA:12821]

Pathway: 2-deoxy-D-ribose 1-phosphate degradation (carbohydrate degradation) in Acrocephalus arundinaceus.
